(R)-pantothenate biosynthesis in Microvirga aerophila

Class: Cofactor biosynthesis. Proteins placed by automatic annotation (unreviewed entries).

Sub-pathway: (R)-pantoate from 3-methyl-2-oxobutanoate
Step 2 of 2: 2-dehydropantoate 2-reductase (EC 1.1.1.169). Genes: MAE02_69480 (A0A512C4U4)
  (R)-pantoate + NADP(+) = 2-dehydropantoate + NADPH + H(+) [RHEA:16233]
